A KEGG organism pathway
Organism: Ornithorhynchus anatinus (platypus) (Eukaryotes > Animals > Mammals > Monotremata)
Genes are placed on KEGG's reference pathway by orthology. The organism may not use every step.

Interactions and regulation (reference wiring, genes placed by orthology)
  RAD50 binds MRE11.
  RAD50 is linked to NBN (relation type not given).
  BRCA2 binds SEM1.

Genes
  SSBP1 (100080177): single-stranded DNA-binding protein [K03111]
  RAD50 (100077732): RAD50 homolog (S. cerevisiae) [K10866; EC 3.6.-.-]
  MRE11 (100082793): MRE11 meiotic recombination 11 homolog A (S. cerevisiae) [K10865]
  NBN (100091643): nibrin-like [K10867]
  RPA1 (100075619): replication protein A1, 70kDa [K07466]
  RPA2 (100088856): replication protein A 32 kDa subunit-like [K10739]
  100081320: DNA repair protein RAD51 homolog 1-like [K04482]
  RAD51 (100091144): DNA repair protein RAD51 homolog 1-like [K04482]
  RAD52 (100091883): DNA repair protein RAD52 homolog [K10873]
  BRCA2 (100079887): breast cancer 2, early onset [K08775]
  SEM1 (100093442): 26S proteasome complex subunit DSS1-like [K10881]
  RAD51C (100078298): DNA repair protein RAD51 homolog 3-like [K10870]
  XRCC2 (100082348): DNA repair protein XRCC2-like [K10879]
  XRCC3 (100077220): DNA repair protein XRCC3-like [K10880]
  RAD54L (100075378): DNA repair and recombination protein RAD54-like [K10875; EC 5.6.2.-]
  RAD54B (100074424): RAD54 homolog B (S. cerevisiae) [K10877; EC 5.6.2.-]
  POLD1 (100092575): polymerase (DNA directed), delta 1, catalytic subunit [K02327; EC 2.7.7.7]
  POLD2 (100091173): DNA polymerase delta subunit 2-like [K02328]
  100090134: DNA polymerase delta subunit 3-like [K03504]
  BLM (100085345): Bloom syndrome, RecQ helicase-like [K10901; EC 5.6.2.4]
  TOP3A (100079154): topoisomerase (DNA) III alpha [K03165; EC 5.6.2.1]
  EME1 (100080098): crossover junction endonuclease EME1-like [K10882; EC 3.1.22.-]

Name of this pathway: Homologous recombination - Ornithorhynchus anatinus (platypus)
KEGG pathway oaa03440
Class: Genetic Information Processing > Replication and repair

Homologous recombination (HR) is essential for the accurate repair of DNA double-strand breaks (DSBs), potentially lethal lesions. HR takes place in the late S-G2 phase of the cell cycle and involves the generation of a single-stranded region of DNA, followed by strand invasion, formation of a Holliday junction, DNA synthesis using the intact strand as a template, branch migration and resolution. It is investigated that RecA/Rad51 family proteins play a central role. The breast cancer susceptibility protein Brca2 and the RecQ helicase BLM (Bloom syndrome mutated) are tumor suppressors that maintain genome integrity, at least in part, through HR.
